A KEGG organism pathway
Organism: Megasphaera stantonii (Prokaryotes > Bacteria > other Bacillota > Megasphaera)
Genes are placed on KEGG's reference pathway by orthology. The organism may not use every step.

[Genes]
- DKB62_11945: polyribonucleotide nucleotidyltransferase [K00962; EC 2.7.7.8]
- rnr (DKB62_10715): ribonuclease R [K12573; EC 3.1.13.1]
- DKB62_11850: DEAD/DEAH box helicase [K05592; EC 5.6.2.7]
- DKB62_10300: ATP-dependent helicase [K05592; EC 5.6.2.7]
- recQ (DKB62_10945): DNA helicase RecQ [K03654; EC 5.6.2.4]
- rny (DKB62_08820): ribonuclease Y [K18682; EC 3.1.-.-]
- DKB62_04355: ribonuclease J [K12574; EC 3.1.-.-]
- DKB62_00715: 6-phosphofructokinase [K00850; EC 2.7.1.11]
- DKB62_03635: VWA domain-containing protein [K04043]
- DKB62_03650: Hsp70 family protein [K04043]
- DKB62_03670: Hsp70 family protein [K04043]
- DKB62_12025: molecular chaperone DnaK [K04043]
- groL (DKB62_03200): chaperonin GroEL [K04077; EC 5.6.1.7]
- ppk1 (DKB62_00590): polyphosphate kinase 1 [K00937; EC 2.7.4.1]

This pathway is RNA degradation - Megasphaera stantonii.
KEGG pathway meg03018
Class: Genetic Information Processing > Folding, sorting and degradation
